Tetrahydrobiopterin biosynthesis in Otolemur garnettii

Class: Cofactor biosynthesis. Proteins placed by automatic annotation (unreviewed entries).

Sub-pathway: tetrahydrobiopterin from 7,8-dihydroneopterin triphosphate
Step 1 of 3: 6-pyruvoyltetrahydropterin synthase (EC 4.2.3.12). Genes: PTS (H0XH15)
  7,8-dihydroneopterin 3'-triphosphate = 6-pyruvoyl-5,6,7,8-tetrahydropterin + triphosphate + H(+) [RHEA:22048]
